Organism: Algoriphagus boseongensis. Proteins placed by automatic annotation (unreviewed entries).

Sub-pathway: AMP from ADP
Step 1 of 1: adenylate kinase (EC 2.7.4.3). Genes: adk (DFQ04_2259, A0A4R6T5H9)
  AMP + ATP = 2 ADP [RHEA:12973]

Pathway: AMP biosynthesis via salvage pathway (purine metabolism) in Algoriphagus boseongensis.
